1-deoxy-D-xylulose 5-phosphate biosynthesis in Vibrio sinaloensis DSM 21326

Class: Metabolic intermediate biosynthesis. Proteins placed by automatic annotation (unreviewed entries).

Sub-pathway: 1-deoxy-D-xylulose 5-phosphate from D-glyceraldehyde 3-phosphate and pyruvate
Step 1 of 1: 1-deoxy-D-xylulose-5-phosphate synthase (EC 2.2.1.7). Genes: dxs (VISI1226_02832, E8M9H7)
  D-glyceraldehyde 3-phosphate + pyruvate + H(+) = 1-deoxy-D-xylulose 5-phosphate + CO2 [RHEA:12605]
